Organism: Homo sapiens

Predicted complexes listed under this subunit:
[this subunit], TMEM260 [hu.MAP]
[this subunit], MYH7, MYH4 [hu.MAP3]
[this subunit], MYH3, MYH1, MYH4 [hu.MAP3]
GAPDHS, [this subunit], MYL4, ULK3 [hu.MAP3]

Subunit: MYL1